Organism: Digitaria exilis
Source: MapMan bin assignment (PLAZA 5.0)

Genes assigned to this bin (5):
Dexi2A01G0007850, Dexi2B01G0007160, DexiUA01G0008780, DexiUA01G0009690, DexiUA01G0024710

MapMan bin: Lipid metabolism > glycerolipid biosynthesis > phosphatidate > plastidial phosphatidate biosynthesis > dihydroxyacetone phosphate reductase (SFD1)
Identifier: 5.2.1.1.1
Parent bin: Lipid metabolism > glycerolipid biosynthesis > phosphatidate > plastidial phosphatidate biosynthesis
